D-glycero-D-manno-heptose 7-phosphate biosynthesis in Pantoea coffeiphila

Class: Carbohydrate biosynthesis. Proteins placed by automatic annotation (unreviewed entries).

Sub-pathway: D-glycero-alpha-D-manno-heptose 7-phosphate and D-glycero-beta-D-manno-heptose 7-phosphate from sedoheptulose 7-phosphate
Step 1 of 1: D-sedoheptulose-7-phosphate isomerase (EC 5.3.1.28). Genes: gmhA (CQW29_00220, A0A2S9IH24)
  2 D-sedoheptulose 7-phosphate = D-glycero-alpha-D-manno-heptose 7-phosphate + D-glycero-beta-D-manno-heptose 7-phosphate [RHEA:27489]
